# Nitrogen metabolism - Xanthomonas cannabis DAR41331
KEGG pathway xcd00910
Organism: Xanthomonas cannabis DAR41331
Genes are placed on KEGG's reference pathway by orthology. The organism may not use every step.
Only part of this genome's gene assignments is listed here.
Class: Metabolism > Energy metabolism

The biological process of the nitrogen cycle is a complex interplay among different microorganisms catalyzing different reactions, where nitrogen is found in various oxidation states ranging from +5 in nitrate to -3 in ammonia. The core nitrogen cycle involves four reduction pathways and two oxidation pathways. Nitrogen fixation is the process of reducing atmospheric molecular nitrogen to ammonia, a biologically useful reduced form incorporated into amino acids and other vital compounds. The ability of fixing atmospheric nitrogen by the nitrogenase enzyme complex is present in restricted prokaryotes (diazotrophs). The other reduction pathways are assimilatory nitrate reduction and dissimilatory nitrate reduction both for conversion to ammonia, and denitrification. Denitrification is a respiration in which nitrate or nitrite is reduced as a terminal electron acceptor under low oxygen or anoxic conditions, producing gaseous nitrogen compounds (N2, NO and N2O) to the atmosphere. The two oxidation pathways are nitrification and anaerobic ammonium oxidation (anammox). Nitrification is the oxidation of ammonia (NH3) with oxygen into nitrite followed by the oxidation of nitrite into nitrate. The first step is performed by ammonia-oxidizing microorganisms (e.g., Nitrosomonas and Nitrosococcus) and the second step by nitrite-oxidizing microorganisms (e.g., Nitrobacter). Anammox is a biochemical process of oxidizing ammonium (NH4+) into dinitrogen gas (N2) using nitrite as an electron acceptor. It occurs in the anammoxosome, a membrane bound compartment inside the cytoplasm, of anammox bacteria (e.g., Planctomycetes).

## Assimilatory nitrate reduction, nitrate => ammonia (module M00531, complete in this genome)
1) Nitrate => Nitrite. Reaction R00791 or R00794 or R00796 or R00798.
2) Nitrite => Ammonia. Ammonia + 3 NAD+ + 2 H2O <=> Nitrite + 3 NADH + 3 H+ (R00787, EC 1.7.1.4). Catalysed by nitrite reductase [NAD(P)H] large subunit: nirB (RZV17_10270). Alternatively: Ammonia + 3 NADP+ + 2 H2O <=> Nitrite + 3 NADPH + 3 H+ (R00789, EC 1.7.1.4). Catalysed by nitrite reductase [NAD(P)H] large subunit: nirB.

## Further reactions
- L-Glutamate <=> Ammonia. L-Glutamate + NADP+ + H2O <=> 2-Oxoglutarate + Ammonia + NADPH + H+ (R00248, EC 1.4.1.13). Catalysed by glutamate synthase (NADPH) large chain: gltB (RZV17_00155).
- L-Glutamine => L-Glutamate. 2 L-Glutamate + NADP+ <=> L-Glutamine + 2-Oxoglutarate + NADPH + H+ (R00114, EC 1.4.1.13). Catalysed by glutamate synthase (NADPH) large chain: gltB.

## Modules complete in this genome
- Assimilatory nitrate reduction, nitrate => ammonia (M00531)
